ORUFI03G26360 targets
Oryza rufipogon, PlantRegMap

Method: promoter scan with the factor's binding motif, no further support

Genes with the motif in their promoter (1736):
EPlORUG00000000003, EPlORUG00000000062, EPlORUG00000000071, EPlORUG00000000135, EPlORUG00000000136, EPlORUG00000000137, EPlORUG00000000154, EPlORUG00000000309, EPlORUG00000000310, EPlORUG00000000312, EPlORUG00000000361, EPlORUG00000000367, EPlORUG00000000391, EPlORUG00000000449, EPlORUG00000000542, EPlORUG00000000589, EPlORUG00000000604, EPlORUG00000000717, EPlORUG00000000790, EPlORUG00000000927, EPlORUG00000000992, EPlORUG00000001011, EPlORUG00000001012, EPlORUG00000001013, EPlORUG00000001014,
EPlORUG00000001015, EPlORUG00000001016, EPlORUG00000001018, EPlORUG00000001019, EPlORUG00000001024, EPlORUG00000001025, EPlORUG00000001026, EPlORUG00000001027, EPlORUG00000001028, EPlORUG00000001032, EPlORUG00000001036, EPlORUG00000001037, EPlORUG00000001038, EPlORUG00000001039, EPlORUG00000001040, EPlORUG00000001047, EPlORUG00000001048, EPlORUG00000001052, EPlORUG00000001053, EPlORUG00000001055, EPlORUG00000001056, EPlORUG00000001059, EPlORUG00000001063, EPlORUG00000001065, EPlORUG00000001067,
EPlORUG00000001070, EPlORUG00000001071, EPlORUG00000001074, EPlORUG00000001082, EPlORUG00000001083, EPlORUG00000001084, EPlORUG00000001086, EPlORUG00000001088, EPlORUG00000001089, EPlORUG00000001090, EPlORUG00000001092, EPlORUG00000001094, EPlORUG00000001096, EPlORUG00000001099, EPlORUG00000001102, EPlORUG00000001105, EPlORUG00000001109, EPlORUG00000001111, EPlORUG00000001113, EPlORUG00000001114, EPlORUG00000001117, EPlORUG00000001118, EPlORUG00000001120, EPlORUG00000001121, EPlORUG00000001123,
EPlORUG00000001125, EPlORUG00000001126, EPlORUG00000001130, EPlORUG00000001131, EPlORUG00000001134, EPlORUG00000001135, EPlORUG00000001139, EPlORUG00000001141, EPlORUG00000001142, EPlORUG00000001346, EPlORUG00000001645, EPlORUG00000001724, EPlORUG00000001725, EPlORUG00000001726, EPlORUG00000001728, EPlORUG00000001731, EPlORUG00000001734, EPlORUG00000001735, EPlORUG00000001736, EPlORUG00000001738, EPlORUG00000001739, EPlORUG00000001740, EPlORUG00000001742, EPlORUG00000001750, EPlORUG00000001753,
EPlORUG00000001755, EPlORUG00000001760, EPlORUG00000001770, EPlORUG00000001771, EPlORUG00000001776, EPlORUG00000001787, EPlORUG00000001791, EPlORUG00000001799, EPlORUG00000001806, EPlORUG00000001807, EPlORUG00000001809, EPlORUG00000001816, EPlORUG00000001824, EPlORUG00000001830, EPlORUG00000001834, EPlORUG00000001839, EPlORUG00000001844, EPlORUG00000001845, EPlORUG00000001847, EPlORUG00000001848, EPlORUG00000001852, EPlORUG00000001863, EPlORUG00000001864, EPlORUG00000001865, EPlORUG00000001868,
EPlORUG00000002220, EPlORUG00000002242, EPlORUG00000002318, EPlORUG00000002320, EPlORUG00000002325, EPlORUG00000002331, EPlORUG00000002335, EPlORUG00000002346, EPlORUG00000002347, EPlORUG00000002407, EPlORUG00000002430, EPlORUG00000002459, EPlORUG00000002526, EPlORUG00000002679, EPlORUG00000002713, EPlORUG00000002806, EPlORUG00000003151, ORUFI01G00030, ORUFI01G00050, ORUFI01G00790, ORUFI01G00900, ORUFI01G01070, ORUFI01G01780, ORUFI01G03180, ORUFI01G03270,
ORUFI01G03490, ORUFI01G03500, ORUFI01G03520, ORUFI01G03540, ORUFI01G03600, ORUFI01G03720, ORUFI01G03980, ORUFI01G04220, ORUFI01G04470, ORUFI01G04590, ORUFI01G04700, ORUFI01G04990, ORUFI01G05050, ORUFI01G05160, ORUFI01G05620, ORUFI01G06470, ORUFI01G06630, ORUFI01G06870, ORUFI01G06900, ORUFI01G07150, ORUFI01G07220, ORUFI01G07320, ORUFI01G08290, ORUFI01G08530, ORUFI01G09080,
ORUFI01G09240, ORUFI01G09510, ORUFI01G09730, ORUFI01G09950, ORUFI01G09990, ORUFI01G10000, ORUFI01G10140, ORUFI01G10730, ORUFI01G10750, ORUFI01G10820, ORUFI01G10860, ORUFI01G10960, ORUFI01G11090, ORUFI01G12740, ORUFI01G12830, ORUFI01G12990, ORUFI01G13540, ORUFI01G13780, ORUFI01G14140, ORUFI01G14300, ORUFI01G14310, ORUFI01G14380, ORUFI01G14400, ORUFI01G14450, ORUFI01G14900,
ORUFI01G15000, ORUFI01G15150, ORUFI01G15270, ORUFI01G15350, ORUFI01G15400, ORUFI01G15410, ORUFI01G15460, ORUFI01G15730, ORUFI01G15900, ORUFI01G16960, ORUFI01G17070, ORUFI01G17630, ORUFI01G17740, ORUFI01G17780, ORUFI01G17900, ORUFI01G18110, ORUFI01G18240, ORUFI01G18740, ORUFI01G19000, ORUFI01G19010, ORUFI01G20090, ORUFI01G20490, ORUFI01G20640, ORUFI01G21040, ORUFI01G21240,
ORUFI01G21370, ORUFI01G21500, ORUFI01G21510, ORUFI01G21810, ORUFI01G22180, ORUFI01G22190, ORUFI01G22300, ORUFI01G22310, ORUFI01G22320, ORUFI01G22480, ORUFI01G22610, ORUFI01G22720, ORUFI01G22910, ORUFI01G23280, ORUFI01G23290, ORUFI01G24010, ORUFI01G24050, ORUFI01G24090, ORUFI01G24160, ORUFI01G24460, ORUFI01G24690, ORUFI01G24840, ORUFI01G24890, ORUFI01G25030, ORUFI01G25440,
ORUFI01G25620, ORUFI01G25790, ORUFI01G26390, ORUFI01G27070, ORUFI01G27290, ORUFI01G27330, ORUFI01G27350, ORUFI01G28110, ORUFI01G28410, ORUFI01G28510, ORUFI01G28790, ORUFI01G29510, ORUFI01G29980, ORUFI01G30410, ORUFI01G31230, ORUFI01G31810, ORUFI01G31890, ORUFI01G32250, ORUFI01G32270, ORUFI01G32690, ORUFI01G33610, ORUFI01G33660, ORUFI01G33840, ORUFI01G35070, ORUFI01G35600,
ORUFI01G36180, ORUFI01G36250, ORUFI01G36770, ORUFI01G36850, ORUFI01G36970, ORUFI01G37020, ORUFI01G37550, ORUFI01G37650, ORUFI01G37660, ORUFI01G37750, ORUFI01G37850, ORUFI01G37950, ORUFI01G38630, ORUFI01G38770, ORUFI01G38820, ORUFI01G38940, ORUFI01G39370, ORUFI01G39450, ORUFI01G39740, ORUFI01G39760, ORUFI01G40040, ORUFI01G40050, ORUFI01G40480, ORUFI01G40600, ORUFI01G40780,
ORUFI01G40990, ORUFI01G41850, ORUFI01G42050, ORUFI01G42560, ORUFI01G42740, ORUFI01G42810, ORUFI01G43130, ORUFI01G43640, ORUFI01G43740, ORUFI01G43910, ORUFI01G44010, ORUFI01G44720, ORUFI01G44790, ORUFI01G44800, ORUFI01G44880, ORUFI01G45270, ORUFI01G45280, ORUFI01G45790, ORUFI01G45820, ORUFI01G46100, ORUFI01G46320, ORUFI01G46350, ORUFI01G46360, ORUFI01G46620, ORUFI01G47230,
ORUFI01G47910, ORUFI01G48200, ORUFI01G48470, ORUFI01G48490, ORUFI01G48550, ORUFI01G48620, ORUFI01G48770, ORUFI01G48830, ORUFI01G49180, ORUFI01G49200, ORUFI01G49340, ORUFI01G49380, ORUFI02G00220, ORUFI02G00370, ORUFI02G00420, ORUFI02G01360, ORUFI02G01630, ORUFI02G02020, ORUFI02G02230, ORUFI02G02690, ORUFI02G02760, ORUFI02G03010, ORUFI02G03370, ORUFI02G03530, ORUFI02G03600,
ORUFI02G03610, ORUFI02G03630, ORUFI02G03940, ORUFI02G04570, ORUFI02G05380, ORUFI02G05460, ORUFI02G05890, ORUFI02G05980, ORUFI02G06030, ORUFI02G07250, ORUFI02G07330, ORUFI02G07430, ORUFI02G07550, ORUFI02G07990, ORUFI02G08050, ORUFI02G08230, ORUFI02G08770, ORUFI02G08780, ORUFI02G09040, ORUFI02G10200, ORUFI02G10430, ORUFI02G10980, ORUFI02G11010, ORUFI02G11130, ORUFI02G11250,
ORUFI02G11600, ORUFI02G12050, ORUFI02G12080, ORUFI02G12130, ORUFI02G14500, ORUFI02G14580, ORUFI02G15110, ORUFI02G15260, ORUFI02G15730, ORUFI02G16130, ORUFI02G16190, ORUFI02G16820, ORUFI02G16980, ORUFI02G17080, ORUFI02G17260, ORUFI02G17270, ORUFI02G17280, ORUFI02G17320, ORUFI02G17340, ORUFI02G17420, ORUFI02G17520, ORUFI02G18070, ORUFI02G18460, ORUFI02G18610, ORUFI02G18790,
ORUFI02G19350, ORUFI02G19540, ORUFI02G19640, ORUFI02G19910, ORUFI02G20000, ORUFI02G20010, ORUFI02G20040, ORUFI02G20100, ORUFI02G20350, ORUFI02G20450, ORUFI02G20470, ORUFI02G20600, ORUFI02G20930, ORUFI02G20940, ORUFI02G20950, ORUFI02G21230, ORUFI02G21300, ORUFI02G21470, ORUFI02G21580, ORUFI02G22000, ORUFI02G22680, ORUFI02G23040, ORUFI02G23050, ORUFI02G23070, ORUFI02G23620,
ORUFI02G23720, ORUFI02G23820, ORUFI02G24370, ORUFI02G24510, ORUFI02G24690, ORUFI02G24810, ORUFI02G25290, ORUFI02G25530, ORUFI02G25560, ORUFI02G25730, ORUFI02G26220, ORUFI02G26260, ORUFI02G26800, ORUFI02G26980, ORUFI02G27090, ORUFI02G27490, ORUFI02G27540, ORUFI02G27560, ORUFI02G27740, ORUFI02G27770, ORUFI02G28350, ORUFI02G28360, ORUFI02G28440, ORUFI02G28520, ORUFI02G28700,
ORUFI02G28790, ORUFI02G29200, ORUFI02G29220, ORUFI02G29590, ORUFI02G29600, ORUFI02G29630, ORUFI02G29680, ORUFI02G29690, ORUFI02G30020, ORUFI02G30240, ORUFI02G30310, ORUFI02G30380, ORUFI02G30830, ORUFI02G30930, ORUFI02G31080, ORUFI02G31110, ORUFI02G31380, ORUFI02G31400, ORUFI02G31430, ORUFI02G31920, ORUFI02G32640, ORUFI02G32880, ORUFI02G33140, ORUFI02G33170, ORUFI02G33740,
ORUFI02G33970, ORUFI02G34070, ORUFI02G34160, ORUFI02G35190, ORUFI02G35860, ORUFI02G36130, ORUFI02G36400, ORUFI02G36830, ORUFI02G36970, ORUFI02G37050, ORUFI02G37350, ORUFI02G37560, ORUFI02G37700, ORUFI02G37830, ORUFI02G37870, ORUFI02G37890, ORUFI02G38130, ORUFI02G38220, ORUFI02G38250, ORUFI02G38390, ORUFI02G38510, ORUFI02G38760, ORUFI02G39410, ORUFI02G40070, ORUFI03G00410,
ORUFI03G00750, ORUFI03G01270, ORUFI03G01310, ORUFI03G01380, ORUFI03G01590, ORUFI03G01670, ORUFI03G01850, ORUFI03G02470, ORUFI03G02980, ORUFI03G03190, ORUFI03G03590, ORUFI03G03870, ORUFI03G04020, ORUFI03G04030, ORUFI03G04280, ORUFI03G04610, ORUFI03G04800, ORUFI03G04880, ORUFI03G05180, ORUFI03G05300, ORUFI03G05390, ORUFI03G06170, ORUFI03G06240, ORUFI03G06250, ORUFI03G07300,
ORUFI03G07470, ORUFI03G07530, ORUFI03G08520, ORUFI03G08530, ORUFI03G08820, ORUFI03G09120, ORUFI03G09590, ORUFI03G09890, ORUFI03G10060, ORUFI03G10110, ORUFI03G10570, ORUFI03G11230, ORUFI03G11250, ORUFI03G11320, ORUFI03G11330, ORUFI03G11390, ORUFI03G11830, ORUFI03G11880, ORUFI03G11930, ORUFI03G12120, ORUFI03G12990, ORUFI03G13280, ORUFI03G13400, ORUFI03G14050, ORUFI03G14250,
ORUFI03G14470, ORUFI03G14590, ORUFI03G14770, ORUFI03G14960, ORUFI03G15010, ORUFI03G15410, ORUFI03G15650, ORUFI03G15760, ORUFI03G16730, ORUFI03G16910, ORUFI03G17200, ORUFI03G17280, ORUFI03G17340, ORUFI03G17360, ORUFI03G17760, ORUFI03G17800, ORUFI03G17890, ORUFI03G18080, ORUFI03G18410, ORUFI03G18640, ORUFI03G19310, ORUFI03G19640, ORUFI03G20100, ORUFI03G20720, ORUFI03G20730,
ORUFI03G21400, ORUFI03G21480, ORUFI03G21630, ORUFI03G21910, ORUFI03G22140, ORUFI03G22210, ORUFI03G22260, ORUFI03G22350, ORUFI03G22450, ORUFI03G22640, ORUFI03G22960, ORUFI03G23080, ORUFI03G23470, ORUFI03G23480, ORUFI03G23620, ORUFI03G23670, ORUFI03G23820, ORUFI03G23890, ORUFI03G24220, ORUFI03G24230, ORUFI03G24350, ORUFI03G24870, ORUFI03G25050, ORUFI03G25100, ORUFI03G25280,
ORUFI03G25700, ORUFI03G25710, ORUFI03G25770, ORUFI03G25810, ORUFI03G26010, ORUFI03G26340, ORUFI03G26730, ORUFI03G26800, ORUFI03G26980, ORUFI03G27010, ORUFI03G27160, ORUFI03G27620, ORUFI03G27860, ORUFI03G28060, ORUFI03G28120, ORUFI03G28210, ORUFI03G28290, ORUFI03G28470, ORUFI03G28680, ORUFI03G28720, ORUFI03G28830, ORUFI03G28890, ORUFI03G28970, ORUFI03G29250, ORUFI03G29610,
ORUFI03G29620, ORUFI03G30120, ORUFI03G30300, ORUFI03G30400, ORUFI03G30540, ORUFI03G30880, ORUFI03G31150, ORUFI03G31500, ORUFI03G31820, ORUFI03G31900, ORUFI03G31990, ORUFI03G32430, ORUFI03G32440, ORUFI03G32840, ORUFI03G33250, ORUFI03G33700, ORUFI03G33870, ORUFI03G33900, ORUFI03G34180, ORUFI03G34640, ORUFI03G34780, ORUFI03G34790, ORUFI03G34870, ORUFI03G35050, ORUFI03G35170,
ORUFI03G35360, ORUFI03G35440, ORUFI03G36130, ORUFI03G36170, ORUFI03G36190, ORUFI03G36200, ORUFI03G36260, ORUFI03G37020, ORUFI03G37290, ORUFI03G37520, ORUFI03G37980, ORUFI03G38240, ORUFI03G38660, ORUFI03G38950, ORUFI03G39240, ORUFI03G39420, ORUFI03G39480, ORUFI03G39520, ORUFI03G40480, ORUFI03G40580, ORUFI03G40600, ORUFI03G40610, ORUFI03G40950, ORUFI03G41180, ORUFI03G41460,
ORUFI03G41500, ORUFI03G41580, ORUFI03G41700, ORUFI03G41740, ORUFI03G42040, ORUFI03G42270, ORUFI03G42610, ORUFI03G43020, ORUFI03G43030, ORUFI03G43240, ORUFI04G01220, ORUFI04G01620, ORUFI04G02410, ORUFI04G02480, ORUFI04G02690, ORUFI04G02760, ORUFI04G02880, ORUFI04G02890, ORUFI04G03240, ORUFI04G03260, ORUFI04G03390, ORUFI04G03570, ORUFI04G03900, ORUFI04G03930, ORUFI04G03980,
ORUFI04G04260, ORUFI04G04370, ORUFI04G04660, ORUFI04G04900, ORUFI04G05380, ORUFI04G05450, ORUFI04G05720, ORUFI04G05730, ORUFI04G05800, ORUFI04G05870, ORUFI04G05960, ORUFI04G06080, ORUFI04G06120, ORUFI04G07080, ORUFI04G07600, ORUFI04G07640, ORUFI04G08180, ORUFI04G08220, ORUFI04G08560, ORUFI04G09310, ORUFI04G09320, ORUFI04G09400, ORUFI04G09710, ORUFI04G09740, ORUFI04G09800,
ORUFI04G09990, ORUFI04G10270, ORUFI04G10340, ORUFI04G10430, ORUFI04G10440, ORUFI04G10570, ORUFI04G10690, ORUFI04G11470, ORUFI04G11550, ORUFI04G11560, ORUFI04G11730, ORUFI04G11890, ORUFI04G11900, ORUFI04G12010, ORUFI04G12190, ORUFI04G13030, ORUFI04G13610, ORUFI04G14070, ORUFI04G14250, ORUFI04G14320, ORUFI04G14580, ORUFI04G15010, ORUFI04G15340, ORUFI04G15350, ORUFI04G15620,
ORUFI04G15870, ORUFI04G16310, ORUFI04G16910, ORUFI04G17250, ORUFI04G17570, ORUFI04G17910, ORUFI04G17920, ORUFI04G18150, ORUFI04G18370, ORUFI04G18590, ORUFI04G18730, ORUFI04G18890, ORUFI04G18900, ORUFI04G18930, ORUFI04G19150, ORUFI04G19820, ORUFI04G19860, ORUFI04G20020, ORUFI04G20570, ORUFI04G20700, ORUFI04G20730, ORUFI04G21360, ORUFI04G21510, ORUFI04G21550, ORUFI04G21660,
ORUFI04G21690, ORUFI04G22020, ORUFI04G22230, ORUFI04G22430, ORUFI04G22780, ORUFI04G23300, ORUFI04G23310, ORUFI04G23450, ORUFI04G23600, ORUFI04G23720, ORUFI04G23830, ORUFI04G23990, ORUFI04G24350, ORUFI04G24400, ORUFI04G24510, ORUFI04G24700, ORUFI04G24930, ORUFI04G25270, ORUFI04G25430, ORUFI04G25510, ORUFI04G26190, ORUFI04G26980, ORUFI04G27300, ORUFI04G27310, ORUFI04G27360,
ORUFI04G28160, ORUFI04G28440, ORUFI04G28510, ORUFI04G28540, ORUFI04G28600, ORUFI04G28720, ORUFI04G28840, ORUFI04G28980, ORUFI04G29370, ORUFI04G29380, ORUFI04G29860, ORUFI04G29870, ORUFI04G30740, ORUFI04G30750, ORUFI04G30990, ORUFI04G31190, ORUFI04G31420, ORUFI04G32590, ORUFI05G00390, ORUFI05G00780, ORUFI05G01060, ORUFI05G01270, ORUFI05G01540, ORUFI05G01910, ORUFI05G02090,
ORUFI05G02140, ORUFI05G02340, ORUFI05G02640, ORUFI05G02840, ORUFI05G03080, ORUFI05G03330, ORUFI05G03600, ORUFI05G03610, ORUFI05G03820, ORUFI05G04080, ORUFI05G04200, ORUFI05G04570, ORUFI05G04650, ORUFI05G04730, ORUFI05G05000, ORUFI05G05260, ORUFI05G05640, ORUFI05G05800, ORUFI05G06100, ORUFI05G06440, ORUFI05G06540, ORUFI05G07180, ORUFI05G07370, ORUFI05G07610, ORUFI05G07700,
ORUFI05G07840, ORUFI05G08310, ORUFI05G08670, ORUFI05G10030, ORUFI05G10070, ORUFI05G10160, ORUFI05G10460, ORUFI05G10560, ORUFI05G11250, ORUFI05G11370, ORUFI05G11600, ORUFI05G11610, ORUFI05G11850, ORUFI05G12260, ORUFI05G12430, ORUFI05G12530, ORUFI05G12550, ORUFI05G12750, ORUFI05G12840, ORUFI05G13040, ORUFI05G13060, ORUFI05G13150, ORUFI05G13440, ORUFI05G13570, ORUFI05G13580,
ORUFI05G13590, ORUFI05G13740, ORUFI05G14190, ORUFI05G14390, ORUFI05G14540, ORUFI05G14570, ORUFI05G14700, ORUFI05G14940, ORUFI05G14960, ORUFI05G14990, ORUFI05G15080, ORUFI05G15290, ORUFI05G15300, ORUFI05G15380, ORUFI05G15530, ORUFI05G15950, ORUFI05G16160, ORUFI05G16180, ORUFI05G16590, ORUFI05G16940, ORUFI05G16970, ORUFI05G17090, ORUFI05G17150, ORUFI05G17620, ORUFI05G17960,
ORUFI05G18040, ORUFI05G18220, ORUFI05G18240, ORUFI05G18280, ORUFI05G18770, ORUFI05G19860, ORUFI05G20100, ORUFI05G20290, ORUFI05G20330, ORUFI05G20680, ORUFI05G20860, ORUFI05G21060, ORUFI05G21100, ORUFI05G21270, ORUFI05G21490, ORUFI05G22030, ORUFI05G22240, ORUFI05G22360, ORUFI05G22560, ORUFI05G22710, ORUFI05G22930, ORUFI05G23330, ORUFI05G23480, ORUFI05G23490, ORUFI05G23530,
ORUFI05G23590, ORUFI05G23640, ORUFI05G23690, ORUFI05G24080, ORUFI05G24540, ORUFI05G24770, ORUFI05G25050, ORUFI05G25060, ORUFI05G25330, ORUFI05G25710, ORUFI05G25810, ORUFI05G25880, ORUFI05G25930, ORUFI05G26370, ORUFI05G26390, ORUFI05G26500, ORUFI05G26930, ORUFI05G27440, ORUFI05G27540, ORUFI05G27810, ORUFI05G27880, ORUFI05G27900, ORUFI05G28130, ORUFI05G28400, ORUFI05G28420,
ORUFI05G28570, ORUFI05G28610, ORUFI05G28880, ORUFI05G28910, ORUFI05G29650, ORUFI05G29670, ORUFI05G29750, ORUFI05G30050, ORUFI06G00030, ORUFI06G00170, ORUFI06G00710, ORUFI06G01000, ORUFI06G01130, ORUFI06G01620, ORUFI06G01890, ORUFI06G02260, ORUFI06G02350, ORUFI06G02370, ORUFI06G03620, ORUFI06G03630, ORUFI06G03740, ORUFI06G04030, ORUFI06G04820, ORUFI06G04850, ORUFI06G05700,
ORUFI06G05850, ORUFI06G05880, ORUFI06G05920, ORUFI06G06420, ORUFI06G06430, ORUFI06G06460, ORUFI06G06890, ORUFI06G07060, ORUFI06G07210, ORUFI06G07220, ORUFI06G07300, ORUFI06G07430, ORUFI06G07450, ORUFI06G07530, ORUFI06G07650, ORUFI06G07690, ORUFI06G08110, ORUFI06G08290, ORUFI06G08570, ORUFI06G08820, ORUFI06G09140, ORUFI06G09300, ORUFI06G09740, ORUFI06G09860, ORUFI06G09930,
ORUFI06G10250, ORUFI06G10300, ORUFI06G10330, ORUFI06G10350, ORUFI06G10530, ORUFI06G10840, ORUFI06G11020, ORUFI06G11040, ORUFI06G11060, ORUFI06G11300, ORUFI06G11440, ORUFI06G11950, ORUFI06G12200, ORUFI06G12350, ORUFI06G12720, ORUFI06G13560, ORUFI06G13670, ORUFI06G13840, ORUFI06G13990, ORUFI06G14060, ORUFI06G14200, ORUFI06G14340, ORUFI06G14570, ORUFI06G14580, ORUFI06G15100,
ORUFI06G15270, ORUFI06G15810, ORUFI06G15820, ORUFI06G16470, ORUFI06G16550, ORUFI06G16560, ORUFI06G16800, ORUFI06G17570, ORUFI06G17680, ORUFI06G18070, ORUFI06G18400, ORUFI06G18970, ORUFI06G19100, ORUFI06G19110, ORUFI06G19120, ORUFI06G19260, ORUFI06G19790, ORUFI06G19900, ORUFI06G20210, ORUFI06G20350, ORUFI06G20410, ORUFI06G20880, ORUFI06G20890, ORUFI06G21230, ORUFI06G21600,
ORUFI06G21640, ORUFI06G21960, ORUFI06G22330, ORUFI06G22390, ORUFI06G23470, ORUFI06G23530, ORUFI06G23600, ORUFI06G23690, ORUFI06G23950, ORUFI06G24730, ORUFI06G24910, ORUFI06G25010, ORUFI06G25030, ORUFI06G25050, ORUFI06G25520, ORUFI06G25530, ORUFI06G25670, ORUFI06G26070, ORUFI06G26380, ORUFI06G26650, ORUFI06G26910, ORUFI06G26950, ORUFI06G26960, ORUFI06G26990, ORUFI06G27200,
ORUFI06G27230, ORUFI06G27350, ORUFI06G27590, ORUFI06G27670, ORUFI06G27680, ORUFI06G27940, ORUFI06G29050, ORUFI06G29150, ORUFI06G29190, ORUFI06G29370, ORUFI06G29900, ORUFI06G29940, ORUFI06G30030, ORUFI07G00540, ORUFI07G01070, ORUFI07G01250, ORUFI07G01280, ORUFI07G01410, ORUFI07G02130, ORUFI07G02160, ORUFI07G02170, ORUFI07G02290, ORUFI07G02310, ORUFI07G02630, ORUFI07G02640,
ORUFI07G02910, ORUFI07G03200, ORUFI07G03560, ORUFI07G03570, ORUFI07G03590, ORUFI07G03650, ORUFI07G03800, ORUFI07G03920, ORUFI07G03980, ORUFI07G03990, ORUFI07G04170, ORUFI07G04180, ORUFI07G04300, ORUFI07G04380, ORUFI07G04450, ORUFI07G04940, ORUFI07G04990, ORUFI07G05440, ORUFI07G05460, ORUFI07G05990, ORUFI07G06130, ORUFI07G06740, ORUFI07G06980, ORUFI07G07030, ORUFI07G07120,
ORUFI07G07130, ORUFI07G07550, ORUFI07G07570, ORUFI07G07760, ORUFI07G07850, ORUFI07G07860, ORUFI07G07870, ORUFI07G07970, ORUFI07G08110, ORUFI07G08180, ORUFI07G08320, ORUFI07G08370, ORUFI07G08520, ORUFI07G08610, ORUFI07G08720, ORUFI07G08810, ORUFI07G09500, ORUFI07G09860, ORUFI07G10090, ORUFI07G10670, ORUFI07G10820, ORUFI07G10840, ORUFI07G11270, ORUFI07G11360, ORUFI07G11560,
ORUFI07G11640, ORUFI07G11760, ORUFI07G12060, ORUFI07G12370, ORUFI07G12510, ORUFI07G13000, ORUFI07G13470, ORUFI07G13530, ORUFI07G13600, ORUFI07G13680, ORUFI07G13930, ORUFI07G14080, ORUFI07G14250, ORUFI07G14300, ORUFI07G14360, ORUFI07G14470, ORUFI07G15880, ORUFI07G16320, ORUFI07G16930, ORUFI07G17040, ORUFI07G17110, ORUFI07G17130, ORUFI07G17320, ORUFI07G17470, ORUFI07G17820,
ORUFI07G18450, ORUFI07G18590, ORUFI07G18880, ORUFI07G19000, ORUFI07G19160, ORUFI07G19580, ORUFI07G20300, ORUFI07G20490, ORUFI07G20510, ORUFI07G20550, ORUFI07G21030, ORUFI07G21120, ORUFI07G21720, ORUFI07G21780, ORUFI07G21800, ORUFI07G22100, ORUFI07G22560, ORUFI07G22670, ORUFI07G22920, ORUFI07G23670, ORUFI07G23720, ORUFI07G23800, ORUFI07G23830, ORUFI07G24010, ORUFI07G24170,
ORUFI07G24270, ORUFI07G24320, ORUFI07G24330, ORUFI07G24370, ORUFI07G24500, ORUFI07G24610, ORUFI07G25340, ORUFI07G25480, ORUFI07G25980, ORUFI07G26150, ORUFI07G26570, ORUFI07G26680, ORUFI07G26840, ORUFI07G26950, ORUFI07G27080, ORUFI07G27310, ORUFI07G27780, ORUFI07G28020, ORUFI08G00280, ORUFI08G00310, ORUFI08G00520, ORUFI08G01090, ORUFI08G01380, ORUFI08G01430, ORUFI08G01840,
ORUFI08G01980, ORUFI08G02150, ORUFI08G02320, ORUFI08G02600, ORUFI08G02740, ORUFI08G02810, ORUFI08G02900, ORUFI08G03120, ORUFI08G03180, ORUFI08G03210, ORUFI08G03300, ORUFI08G03630, ORUFI08G04140, ORUFI08G04180, ORUFI08G04200, ORUFI08G04430, ORUFI08G05710, ORUFI08G05730, ORUFI08G06240, ORUFI08G06350, ORUFI08G06740, ORUFI08G06810, ORUFI08G06850, ORUFI08G07050, ORUFI08G07200,
ORUFI08G07260, ORUFI08G07370, ORUFI08G07790, ORUFI08G07840, ORUFI08G08160, ORUFI08G08890, ORUFI08G08980, ORUFI08G09120, ORUFI08G09390, ORUFI08G09540, ORUFI08G09600, ORUFI08G09890, ORUFI08G09980, ORUFI08G09990, ORUFI08G10020, ORUFI08G10030, ORUFI08G10200, ORUFI08G10370, ORUFI08G10410, ORUFI08G10650, ORUFI08G11110, ORUFI08G11600, ORUFI08G11830, ORUFI08G11840, ORUFI08G12190,
ORUFI08G12670, ORUFI08G12710, ORUFI08G12720, ORUFI08G12890, ORUFI08G13250, ORUFI08G13340, ORUFI08G13910, ORUFI08G13920, ORUFI08G14700, ORUFI08G15110, ORUFI08G15220, ORUFI08G15460, ORUFI08G15530, ORUFI08G15600, ORUFI08G15930, ORUFI08G16100, ORUFI08G16450, ORUFI08G16510, ORUFI08G16860, ORUFI08G17170, ORUFI08G17240, ORUFI08G17260, ORUFI08G17340, ORUFI08G17510, ORUFI08G18310,
ORUFI08G18610, ORUFI08G18780, ORUFI08G20740, ORUFI08G20950, ORUFI08G21110, ORUFI08G21560, ORUFI08G22250, ORUFI08G22300, ORUFI08G22470, ORUFI08G23210, ORUFI08G23230, ORUFI08G23340, ORUFI08G23400, ORUFI08G23580, ORUFI08G23590, ORUFI08G23890, ORUFI08G24030, ORUFI08G24180, ORUFI08G24200, ORUFI08G24270, ORUFI08G24660, ORUFI08G24770, ORUFI08G24840, ORUFI08G24970, ORUFI08G25190,
ORUFI08G25280, ORUFI08G25400, ORUFI08G25620, ORUFI08G25750, ORUFI09G00290, ORUFI09G00320, ORUFI09G00600, ORUFI09G00890, ORUFI09G00950, ORUFI09G01010, ORUFI09G01530, ORUFI09G01550, ORUFI09G01960, ORUFI09G02530, ORUFI09G02700, ORUFI09G02800, ORUFI09G03140, ORUFI09G03290, ORUFI09G03530, ORUFI09G03810, ORUFI09G03900, ORUFI09G03980, ORUFI09G04440, ORUFI09G04780, ORUFI09G04980,
ORUFI09G05180, ORUFI09G05250, ORUFI09G05290, ORUFI09G05590, ORUFI09G05840, ORUFI09G06090, ORUFI09G06240, ORUFI09G06730, ORUFI09G06850, ORUFI09G06870, ORUFI09G06910, ORUFI09G07520, ORUFI09G07780, ORUFI09G07810, ORUFI09G07910, ORUFI09G08040, ORUFI09G08390, ORUFI09G08400, ORUFI09G08420, ORUFI09G10220, ORUFI09G10230, ORUFI09G10360, ORUFI09G10410, ORUFI09G10640, ORUFI09G10970,
ORUFI09G11640, ORUFI09G11770, ORUFI09G11900, ORUFI09G12070, ORUFI09G12190, ORUFI09G12430, ORUFI09G13270, ORUFI09G13680, ORUFI09G13770, ORUFI09G14220, ORUFI09G14350, ORUFI09G14370, ORUFI09G14590, ORUFI09G14820, ORUFI09G15150, ORUFI09G15370, ORUFI09G15610, ORUFI09G15660, ORUFI09G16280, ORUFI09G16290, ORUFI09G16390, ORUFI09G16530, ORUFI09G16570, ORUFI09G16700, ORUFI09G16740,
ORUFI09G17060, ORUFI09G17370, ORUFI09G17570, ORUFI09G17960, ORUFI09G18290, ORUFI09G18570, ORUFI09G19330, ORUFI09G19380, ORUFI09G19410, ORUFI09G19430, ORUFI09G19440, ORUFI09G19830, ORUFI09G20420, ORUFI09G20440, ORUFI09G20610, ORUFI09G20660, ORUFI09G20740, ORUFI09G20840, ORUFI09G21200, ORUFI09G21250, ORUFI09G21470, ORUFI09G21790, ORUFI09G22130, ORUFI10G00820, ORUFI10G01260,
ORUFI10G01340, ORUFI10G01710, ORUFI10G02010, ORUFI10G02190, ORUFI10G02250, ORUFI10G02600, ORUFI10G03170, ORUFI10G03210, ORUFI10G03540, ORUFI10G03760, ORUFI10G03840, ORUFI10G04340, ORUFI10G04620, ORUFI10G05180, ORUFI10G06000, ORUFI10G06280, ORUFI10G06450, ORUFI10G06480, ORUFI10G06730, ORUFI10G06770, ORUFI10G06780, ORUFI10G06790, ORUFI10G06880, ORUFI10G06990, ORUFI10G07880,
ORUFI10G08040, ORUFI10G08650, ORUFI10G08720, ORUFI10G09040, ORUFI10G09530, ORUFI10G09920, ORUFI10G09970, ORUFI10G10050, ORUFI10G10340, ORUFI10G10550, ORUFI10G10610, ORUFI10G10810, ORUFI10G10840, ORUFI10G10880, ORUFI10G10910, ORUFI10G11160, ORUFI10G11260, ORUFI10G11440, ORUFI10G11920, ORUFI10G11950, ORUFI10G12600, ORUFI10G12670, ORUFI10G12730, ORUFI10G12740, ORUFI10G12880,
ORUFI10G12910, ORUFI10G12940, ORUFI10G13170, ORUFI10G13310, ORUFI10G13420, ORUFI10G13470, ORUFI10G13950, ORUFI10G14650, ORUFI10G14660, ORUFI10G14830, ORUFI10G15350, ORUFI10G15420, ORUFI10G15730, ORUFI10G15800, ORUFI10G15960, ORUFI10G16160, ORUFI10G16530, ORUFI10G16580, ORUFI10G16670, ORUFI10G16970, ORUFI10G17090, ORUFI10G17410, ORUFI10G17550, ORUFI10G18060, ORUFI10G18150,
ORUFI10G18190, ORUFI10G18460, ORUFI10G18690, ORUFI10G18700, ORUFI10G18990, ORUFI10G19000, ORUFI10G19190, ORUFI10G19610, ORUFI10G19620, ORUFI10G19630, ORUFI10G19990, ORUFI10G20240, ORUFI10G20290, ORUFI10G20590, ORUFI10G20630, ORUFI10G20940, ORUFI11G00140, ORUFI11G00380, ORUFI11G00640, ORUFI11G01250, ORUFI11G02070, ORUFI11G02330, ORUFI11G02440, ORUFI11G02760, ORUFI11G03170,
ORUFI11G03220, ORUFI11G03280, ORUFI11G03360, ORUFI11G03430, ORUFI11G03490, ORUFI11G03640, ORUFI11G03660, ORUFI11G04130, ORUFI11G04210, ORUFI11G04310, ORUFI11G04330, ORUFI11G05540, ORUFI11G05700, ORUFI11G05820, ORUFI11G05910, ORUFI11G05920, ORUFI11G05980, ORUFI11G06570, ORUFI11G06580, ORUFI11G07470, ORUFI11G07540, ORUFI11G07880, ORUFI11G08110, ORUFI11G08390, ORUFI11G08400,
ORUFI11G08770, ORUFI11G09600, ORUFI11G10950, ORUFI11G11000, ORUFI11G11060, ORUFI11G11160, ORUFI11G11170, ORUFI11G11210, ORUFI11G11530, ORUFI11G11670, ORUFI11G12030, ORUFI11G12260, ORUFI11G12460, ORUFI11G12470, ORUFI11G13280, ORUFI11G13600, ORUFI11G13670, ORUFI11G13960, ORUFI11G14390, ORUFI11G14530, ORUFI11G14630, ORUFI11G14760, ORUFI11G15270, ORUFI11G15800, ORUFI11G16090,
ORUFI11G16110, ORUFI11G16260, ORUFI11G16340, ORUFI11G16460, ORUFI11G16470, ORUFI11G16620, ORUFI11G16630, ORUFI11G16790, ORUFI11G17060, ORUFI11G17540, ORUFI11G17550, ORUFI11G17670, ORUFI11G18310, ORUFI11G18580, ORUFI11G18720, ORUFI11G19230, ORUFI11G19360, ORUFI11G19470, ORUFI11G19860, ORUFI11G20090, ORUFI11G20120, ORUFI11G20270, ORUFI11G20290, ORUFI11G20400, ORUFI11G20450,
ORUFI11G20660, ORUFI11G21330, ORUFI11G21580, ORUFI11G21740, ORUFI11G21990, ORUFI11G22130, ORUFI11G22790, ORUFI11G22870, ORUFI11G22880, ORUFI11G23460, ORUFI11G23470, ORUFI11G23810, ORUFI11G23820, ORUFI11G23990, ORUFI11G24130, ORUFI11G24620, ORUFI11G24670, ORUFI11G24840, ORUFI11G25480, ORUFI11G25530, ORUFI12G00090, ORUFI12G00170, ORUFI12G00250, ORUFI12G00670, ORUFI12G00700,
ORUFI12G00880, ORUFI12G00890, ORUFI12G01120, ORUFI12G01500, ORUFI12G02000, ORUFI12G02190, ORUFI12G02200, ORUFI12G02490, ORUFI12G02580, ORUFI12G02820, ORUFI12G03020, ORUFI12G03130, ORUFI12G03140, ORUFI12G03150, ORUFI12G03300, ORUFI12G03930, ORUFI12G04010, ORUFI12G04020, ORUFI12G04030, ORUFI12G04160, ORUFI12G04270, ORUFI12G04580, ORUFI12G05020, ORUFI12G05030, ORUFI12G05360,
ORUFI12G05620, ORUFI12G05760, ORUFI12G06400, ORUFI12G06620, ORUFI12G06630, ORUFI12G06780, ORUFI12G06920, ORUFI12G07080, ORUFI12G07460, ORUFI12G07580, ORUFI12G08080, ORUFI12G09090, ORUFI12G09430, ORUFI12G09440, ORUFI12G09690, ORUFI12G09970, ORUFI12G10160, ORUFI12G10240, ORUFI12G10270, ORUFI12G10700, ORUFI12G10810, ORUFI12G10820, ORUFI12G11340, ORUFI12G11370, ORUFI12G11670,
ORUFI12G11910, ORUFI12G12370, ORUFI12G12500, ORUFI12G12670, ORUFI12G13160, ORUFI12G13430, ORUFI12G13540, ORUFI12G13600, ORUFI12G13730, ORUFI12G13880, ORUFI12G14350, ORUFI12G14380, ORUFI12G14480, ORUFI12G14490, ORUFI12G14690, ORUFI12G14950, ORUFI12G15160, ORUFI12G15560, ORUFI12G15800, ORUFI12G15900, ORUFI12G16120, ORUFI12G16290, ORUFI12G16630, ORUFI12G16930, ORUFI12G17050,
ORUFI12G17150, ORUFI12G17230, ORUFI12G17460, ORUFI12G17660, ORUFI12G17670, ORUFI12G17680, ORUFI12G17920, ORUFI12G17950, ORUFI12G18010, ORUFI12G18030, ORUFI12G18040, ORUFI12G18430, ORUFI12G18530, ORUFI12G18600, ORUFI12G18990, ORUFI12G19060, ORUFI12G19270, ORUFI12G19360, ORUFI12G19820, ORUFI12G19940, ORUFI12G19950, ORUFI12G19980, ORUFI12G20180, ORUFI12G20220, ORUFI12G20570,
ORUFI12G20760, ORUFI12G20770, ORUFI12G20930, ORUFI12G20970, ORUFI12G21100, ORUFI12G21390, ORUFI12G21520, ORUFI12G21720, ORUFI12G21740, ORUFI12G22130, ORUFI12G22310
